Organism: Allochromatium vinosum DSM 180. Proteins placed by automatic annotation (unreviewed entries).

Sub-pathway: (S)-dihydroorotate from bicarbonate
Step 1 of 3: carbamoyl-phosphate synthase (glutamine-hydrolyzing) (EC 6.3.5.5); glutaminase (EC 3.5.1.2). Genes: carA (Alvin_0711, D3RPS8)
  hydrogencarbonate + L-glutamine + 2 ATP + H2O = carbamoyl phosphate + L-glutamate + 2 ADP + phosphate + 2 H(+) [RHEA:18633]
  L-glutamine + H2O = L-glutamate + NH4(+) [RHEA:15889]
Step 1 of 3: carbamoyl-phosphate synthase (glutamine-hydrolyzing) (EC 6.3.5.5); carbamoyl-phosphate synthase (ammonia) (EC 6.3.4.16). Genes: carB (Alvin_0712, D3RPS9)
  hydrogencarbonate + L-glutamine + 2 ATP + H2O = carbamoyl phosphate + L-glutamate + 2 ADP + phosphate + 2 H(+) [RHEA:18633]
  hydrogencarbonate + NH4(+) + 2 ATP = carbamoyl phosphate + 2 ADP + phosphate + 2 H(+) [RHEA:18029]
Step 2 of 3: aspartate carbamoyltransferase (EC 2.1.3.2). Genes: pyrB (Alvin_0203, D3RMB2)
  carbamoyl phosphate + L-aspartate = N-carbamoyl-L-aspartate + phosphate + H(+) [RHEA:20013]
Step 3 of 3: dihydroorotase (EC 3.5.2.3). Genes: pyrC (Alvin_1132, D3RSB2)
  (S)-dihydroorotate + H2O = N-carbamoyl-L-aspartate + H(+) [RHEA:24296]

Sub-pathway: orotate from (S)-dihydroorotate (quinone route)
Step 1 of 1: dihydroorotate dehydrogenase (quinone) (EC 1.3.5.2). Genes: pyrD (Alvin_2722, D3RQ20)
  (S)-dihydroorotate + a quinone = orotate + a quinol [RHEA:30187]

Sub-pathway: UMP from orotate
Step 1 of 2: orotate phosphoribosyltransferase (EC 2.4.2.10). Genes: pyrE (Alvin_3034, D3RRZ7)
  orotidine 5'-phosphate + diphosphate = orotate + 5-phospho-alpha-D-ribose 1-diphosphate [RHEA:10380]
Step 2 of 2: orotidine-5'-phosphate decarboxylase (EC 4.1.1.23). Genes: pyrF (Alvin_2289, D3RMR8)
  orotidine 5'-phosphate + H(+) = UMP + CO2 [RHEA:11596]

Not placed at a step:
Other members. Genes: Alvin_0263 (D3RMH0)

Pathway: UMP biosynthesis via de novo pathway (pyrimidine metabolism) in Allochromatium vinosum DSM 180.
